Pathway: Vitamin B6 metabolism - Pseudoxanthomonas winnipegensis
KEGG pathway pwi00750
Organism: Pseudoxanthomonas winnipegensis (Prokaryotes > Bacteria > other Gammaproteobacteria > Pseudoxanthomonas)
Genes are placed on KEGG's reference pathway by orthology. The organism may not use every step.
Class: Metabolism > Metabolism of cofactors and vitamins

Pyridoxal phosphate biosynthesis, erythrose-4P => pyridoxal-P (module M00124, partly present)
(1) D-Erythrose 4-phosphate <=> 4-Phospho-D-erythronate. Reaction R01825. No gene is listed for this step.
(2) 4-Phospho-D-erythronate <=> 2-Oxo-3-hydroxy-4-phosphobutanoate. Reaction R04210. No gene is listed for this step.
(3) 2-Oxo-3-hydroxy-4-phosphobutanoate <=> O-Phospho-4-hydroxy-L-threonine. O-Phospho-4-hydroxy-L-threonine + 2-Oxoglutarate <=> 2-Oxo-3-hydroxy-4-phosphobutanoate + L-Glutamate (R05085, EC 2.6.1.52). Catalysed by phosphoserine aminotransferase: serC (MWN52_08660).
(4) O-Phospho-4-hydroxy-L-threonine => 2-Amino-3-oxo-4-phosphonooxybutyrate. O-Phospho-4-hydroxy-L-threonine + NAD+ <=> 2-Amino-3-oxo-4-phosphonooxybutyrate + NADH + H+ (R05681, EC 1.1.1.262). Catalysed by 4-hydroxythreonine-4-phosphate dehydrogenase: pdxA (MWN52_06985).
(5) 2-Amino-3-oxo-4-phosphonooxybutyrate => 3-Amino-2-oxopropyl phosphate. 2-Amino-3-oxo-4-phosphonooxybutyrate <=> 3-Amino-2-oxopropyl phosphate + CO2 (R07406, EC 1.1.1.262). Catalysed by 4-hydroxythreonine-4-phosphate dehydrogenase: pdxA.
(6) 3-Amino-2-oxopropyl phosphate => Pyridoxine phosphate. 3-Amino-2-oxopropyl phosphate + 1-Deoxy-D-xylulose 5-phosphate <=> Pyridoxine phosphate + Orthophosphate + 2 H2O (R05838, EC 2.6.99.2). Catalysed by pyridoxine 5-phosphate synthase: MWN52_00080.
(7) Pyridoxine phosphate => Pyridoxal phosphate. Pyridoxine phosphate + Oxygen <=> Hydrogen peroxide + Pyridoxal phosphate (R00278, EC 1.4.3.5). Catalysed by pyridoxamine 5'-phosphate oxidase: pdxH (MWN52_14380).

Further reactions
O-Phospho-4-hydroxy-L-threonine => 4-Hydroxy-L-threonine. O-Phospho-4-hydroxy-L-threonine + H2O <=> 4-Hydroxy-L-threonine + Orthophosphate (R05086, EC 4.2.3.1). Catalysed by threonine synthase: thrC (MWN52_13505).
Pyridoxine <=> Pyridoxal. Pyridoxine + NADP+ <=> Pyridoxal + NADPH + H+ (R01708, EC 1.1.1.65). Catalysed by pyridoxine 4-dehydrogenase: MWN52_15325.
Pyridoxal => Pyridoxal phosphate. ATP + Pyridoxal <=> ADP + Pyridoxal phosphate (R00174, EC 2.7.1.35). Catalysed by pyridoxine kinase: pdxY (MWN52_10280).
Pyridoxine <=> Pyridoxal. Pyridoxine + Oxygen <=> Pyridoxal + Hydrogen peroxide (R01711, EC 1.4.3.5). Catalysed by pyridoxamine 5'-phosphate oxidase: pdxH.
Pyridoxine => Pyridoxine phosphate. ATP + Pyridoxine <=> ADP + Pyridoxine phosphate (R01909, EC 2.7.1.35). Catalysed by pyridoxine kinase: pdxY.
Pyridoxamine phosphate => Pyridoxal phosphate. Pyridoxamine phosphate + H2O + Oxygen <=> Pyridoxal phosphate + Ammonia + Hydrogen peroxide (R00277, EC 1.4.3.5). Catalysed by pyridoxamine 5'-phosphate oxidase: pdxH.
Pyridoxamine <=> Pyridoxal. Pyridoxamine + H2O + Oxygen <=> Pyridoxal + Ammonia + Hydrogen peroxide (R01710, EC 1.4.3.5). Catalysed by pyridoxamine 5'-phosphate oxidase: pdxH.
Pyridoxamine => Pyridoxamine phosphate. ATP + Pyridoxamine <=> ADP + Pyridoxamine phosphate (R02493, EC 2.7.1.35). Catalysed by pyridoxine kinase: pdxY.
